Cyanoamino acid metabolism - Gloeocapsopsis dulcis
KEGG pathway gdu00460
Organism: Gloeocapsopsis dulcis (Prokaryotes > Bacteria > Cyanobacteriota > Gloeocapsopsis)
Derived from the reference map by orthology, which does not show that the pathway is active here.
Class: Metabolism > Metabolism of other amino acids

## Reactions
* L-Asparagine => L-Aspartate. L-Asparagine + H2O <=> L-Aspartate + Ammonia (R00485, EC 3.5.1.1). Catalysed by L-asparaginase: P0S91_08320; L-asparaginase / beta-aspartyl-peptidase: P0S91_09305, P0S91_03550.
* 3-Cyano-L-alanine => gamma-Glutamyl-beta-cyanoalanine. 3-Cyano-L-alanine + L-Glutamate <=> gamma-Glutamyl-beta-cyanoalanine + H2O (R03970, EC 2.3.2.2). Catalysed by gamma-glutamyltranspeptidase / glutathione hydrolase: ggt (P0S91_02850), ggt (P0S91_03165), P0S91_07750.
* 3-Aminopropiononitrile => gamma-Glutamyl-beta-aminopropiononitrile. 3-Aminopropiononitrile + L-Glutamate <=> gamma-Glutamyl-beta-aminopropiononitrile + H2O (R03971, EC 2.3.2.2). Catalysed by gamma-glutamyltranspeptidase / glutathione hydrolase: ggt, P0S91_07750.
* Dhurrin => (S)-4-Hydroxymandelonitrile. Dhurrin + H2O <=> (S)-4-Hydroxymandelonitrile + beta-D-Glucose (R10035, EC 3.2.1.21). Catalysed by beta-glucosidase: P0S91_15700; beta-glucosidase: P0S91_09595, P0S91_05005.
* Glycine <=> L-Serine. 5,10-Methylenetetrahydrofolate + Glycine + H2O <=> Tetrahydrofolate + L-Serine (R00945, EC 2.1.2.1). Catalysed by glycine hydroxymethyltransferase: P0S91_22600.
* Prunasin => Mandelonitrile. Prunasin + H2O <=> Mandelonitrile + D-Glucose (R02558, EC 3.2.1.21). Catalysed by beta-glucosidase: P0S91_15700; beta-glucosidase: P0S91_09595, P0S91_05005.
* Amygdalin => Prunasin. Prunasin + D-Glucose <=> Amygdalin + H2O (R02985, EC 3.2.1.21). Catalysed by beta-glucosidase: P0S91_15700; beta-glucosidase: P0S91_09595, P0S91_05005.
* Lotaustralin => (2R)-2-Hydroxy-2-methylbutanenitrile. Lotaustralin + H2O <=> (2R)-2-Hydroxy-2-methylbutanenitrile + beta-D-Glucose (R10039, EC 3.2.1.21). Catalysed by beta-glucosidase: P0S91_15700; beta-glucosidase: P0S91_09595, P0S91_05005.
* Linamarin => Acetone cyanohydrin. Linamarin + H2O <=> Acetone cyanohydrin + beta-D-Glucose (R10040, EC 3.2.1.21). Catalysed by beta-glucosidase: P0S91_15700; beta-glucosidase: P0S91_09595, P0S91_05005.

## Compounds on the reference map, across all species
Ammonia; Glycine; L-Aspartate; L-Serine; L-Phenylalanine; L-Tyrosine; L-Cysteine; L-Asparagine; L-Valine; Glutamate; L-Isoleucine; Formamide; Mandelonitrile; Prunasin; Hydrogen cyanide; Alanine; Linamarin; 3-Cyano-L-alanine; Acetone cyanohydrin; N-Hydroxy-L-tyrosine; (E)-2-Methylpropanal oxime; (S)-4-Hydroxymandelonitrile; (E)-4-Hydroxyphenylacetaldoxime; Dhurrin; 3-Aminopropiononitrile; gamma-Glutamyl-beta-cyanoalanine; alpha-Aminopropiononitrile; gamma-Amino-gamma-cyanobutanoate; gamma-Glutamyl-beta-aminopropiononitrile; Amygdalin; Lotaustralin; N,N-Dihydroxy-L-tyrosine; Phenylacetonitrile; (Z)-Phenylacetaldehyde oxime; (2R)-2-Hydroxy-2-methylbutanenitrile; (E)-2-Methylbutanal oxime; N-Hydroxy-L-phenylalanine; (E)-Phenylacetaldoxime; N,N-Dihydroxy-L-phenylalanine; N-Hydroxy-L-isoleucine; N,N-Dihydroxy-L-isoleucine; (Z)-2-Methylbutanal oxime; N-Hydroxy-L-valine; N,N-Dihydroxy-L-valine; (Z)-2-Methylpropanal oxime

## Related pathways
* Alanine, aspartate and glutamate metabolism; Glycine, serine and threonine metabolism; Cysteine and methionine metabolism; Valine, leucine and isoleucine biosynthesis; Tyrosine metabolism; Phenylalanine metabolism; beta-Alanine metabolism; Selenocompound metabolism; D-Amino acid metabolism; Glutathione metabolism; Nitrogen metabolism
